Folate biosynthesis in Citrobacter freundii CFNIH1

Genome GCA_000648515.1 (Gammaproteobacteria); 8 of 9 orthologous groups present.

- FolE, GTP cyclohydrolase I (COG0302; EC 3.5.4.16): CFNIH1_22055 (AHY14114.1, 222 aa)
- NIF3, GTP cyclohydrolase II (COG0327; EC 3.5.4.16): CFNIH1_13630 (AHY12517.1, 247 aa)
- PhoA, Alkaline phosphatase (COG1785; EC 3.1.3.1): CFNIH1_11980 (AHY12203.1, 471 aa)
- FolB, Dihydroneopterin aldolase (COG1539; EC 4.1.2.25): CFNIH1_02495 (AHY10424.1, 122 aa), CFNIH1_23065 (AHY14307.1, 120 aa)
- FolK, 7,8-dihydro-6-hydroxymethylpterin-pyrophosphokinase (COG0801; EC 2.7.6.3): CFNIH1_10400 (AHY11902.1, 163 aa)
- FolP, Dihydropteroate synthase (COG0294; EC 2.5.1.15): CFNIH1_03130 (AHY10546.1, 282 aa), CFNIH1_06115 (AHY11103.1, 279 aa), CFNIH1_25715 (AHY14810.1, 279 aa), CFNIH1_25750 (AHY14817.1, 278 aa), CFNIH1_26040 (AHY14868.1, 279 aa), CFNIH1_26055 (AHY14871.1, 279 aa)
- FolC, Folylpolyglutamate synthase/Dihydrofolate synthase (COG0285; EC 6.3.2.12;EC 6.3.2.17): CFNIH1_23125 (AHY14319.1, 422 aa)
- FolA, Dihydrofolate reductase (COG0262; EC 1.5.1.3): CFNIH1_06135 (AHY11107.1, 189 aa), CFNIH1_09955 (AHY11816.1, 159 aa), CFNIH1_25090 (AHY14691.1, 157 aa)
Not found in this genome: FolE2 (COG1469)
